# Chromatin organisation > post-translational histone modification > PRC1 bifunctional histone ubiquitination and methylation reader complex > associated factors > methylation reader (Alfin)

Organism: Fragaria vesca
Source: MapMan bin assignment (PLAZA 5.0)

Genes assigned to this bin (7):
FvH4_1g08141, FvH4_2g31280, FvH4_2g31281, FvH4_5g27363, FvH4_6g11380, FvH4_6g34320, FvH4_7g24541

Identifier: 12.3.6.2.2
Parent bin: Chromatin organisation > post-translational histone modification > PRC1 bifunctional histone ubiquitination and methylation reader complex > associated factors
